# Carbon fixation pathways in prokaryotes - Microbacterium suwonense
KEGG pathway msuw00720
Organism: Microbacterium suwonense (Prokaryotes > Bacteria > Actinomycetota > Microbacterium)
Projected from a reference pathway through KEGG orthologs, so not all of it need apply to this organism.
Class: Metabolism > Energy metabolism

Phosphate acetyltransferase-acetate kinase pathway, acetyl-CoA => acetate (module M00579, complete in this genome):
(1) Acetyl-CoA <=> Acetyl phosphate. Acetyl-CoA + Orthophosphate <=> CoA + Acetyl phosphate (R00230, EC 2.3.1.8). Catalysed by phosphate acetyltransferase: GCM10025863_00750.
(2) Acetyl phosphate <=> Acetate. ATP + Acetate <=> ADP + Acetyl phosphate (R00315, EC 2.7.2.1). Catalysed by acetate kinase: ackA (GCM10025863_00770).

Reductive citrate cycle (Arnon-Buchanan cycle) (module M00173, partly present):
(1) Acetyl-CoA => Pyruvate. Reaction R01196 or R10866. No gene is listed for this step.
(2) Pyruvate => Phosphoenolpyruvate. ATP + Pyruvate + H2O <=> AMP + Phosphoenolpyruvate + Orthophosphate (R00199, EC 2.7.9.2). Catalysed by pyruvate, water dikinase: ppsA_1 (GCM10025863_19090), ppsA_2 (GCM10025863_29400).
(3) Phosphoenolpyruvate => Oxaloacetate. Orthophosphate + Oxaloacetate <=> H2O + Phosphoenolpyruvate + CO2 (R00345, EC 4.1.1.31). Catalysed by phosphoenolpyruvate carboxylase: GCM10025863_15790.
- Alternative to steps 2-3: Pyruvate => Oxaloacetate. ATP + Pyruvate + HCO3- <=> ADP + Orthophosphate + Oxaloacetate (R00344, EC 6.4.1.1). Catalysed by pyruvate carboxylase: GCM10025863_04940.
(4) Oxaloacetate => (S)-Malate. Reaction R00342. No gene is listed for this step.
(5) (S)-Malate <=> Fumarate. (S)-Malate <=> Fumarate + H2O (R01082, EC 4.2.1.2). Catalysed by fumarate hydratase, class II: fumC (GCM10025863_15480).
(6) Fumarate <=> Succinate. Quinone + Succinate <=> Hydroquinone + Fumarate (R02164, EC 1.3.5.1). Catalysed by succinate dehydrogenase flavoprotein subunit: sdhA (GCM10025863_03280); succinate dehydrogenase iron-sulfur subunit: GCM10025863_03270; succinate dehydrogenase cytochrome b subunit: GCM10025863_03300; succinate dehydrogenase membrane anchor subunit: GCM10025863_03290.
(7) Succinate => Succinyl-CoA. ATP + Succinate + CoA <=> ADP + Orthophosphate + Succinyl-CoA (R00405, EC 6.2.1.5). Catalysed by succinyl-CoA synthetase alpha subunit: GCM10025863_17080; succinyl-CoA synthetase beta subunit: sucC (GCM10025863_17090).
(8) Succinyl-CoA => 2-Oxoglutarate. Reaction R01197. No gene is listed for this step.
(9) 2-Oxoglutarate => Isocitrate. Isocitrate + NADP+ <=> 2-Oxoglutarate + CO2 + NADPH + H+ (R00267, EC 1.1.1.42). Catalysed by isocitrate dehydrogenase: GCM10025863_16830.
(10) Isocitrate => cis-Aconitate. Isocitrate <=> cis-Aconitate + H2O (R01900, EC 4.2.1.3). Catalysed by aconitate hydratase A / 2-methylisocitrate dehydratase: GCM10025863_08170.
(11) cis-Aconitate => Citrate. Citrate <=> cis-Aconitate + H2O (R01325, EC 4.2.1.3). Catalysed by aconitate hydratase A / 2-methylisocitrate dehydratase: GCM10025863_08170.
(12) Citrate => (3S)-Citryl-CoA. Reaction R01322. No gene is listed for this step.
(13) (3S)-Citryl-CoA => Oxaloacetate + Acetyl-CoA. Reaction R00354. No gene is listed for this step.

Further reactions:
- Acetoacetyl-CoA => Acetyl-CoA. 2 Acetyl-CoA <=> CoA + Acetoacetyl-CoA (R00238, EC 2.3.1.9). Catalysed by acetyl-CoA C-acetyltransferase: GCM10025863_11430.
- 10-Formyltetrahydrofolate => 5,10-Methenyltetrahydrofolate. 5,10-Methenyltetrahydrofolate + H2O <=> 10-Formyltetrahydrofolate + H+ (R01655, EC 3.5.4.9). Catalysed by methylenetetrahydrofolate dehydrogenase (NADP+) / methenyltetrahydrofolate cyclohydrolase: folD (GCM10025863_16710).
- 5,10-Methenyltetrahydrofolate => 5,10-Methylenetetrahydrofolate. 5,10-Methylenetetrahydrofolate + NADP+ <=> 5,10-Methenyltetrahydrofolate + NADPH (R01220, EC 1.5.1.5). Catalysed by methylenetetrahydrofolate dehydrogenase (NADP+) / methenyltetrahydrofolate cyclohydrolase: folD.
- Acetate => Acetyl-CoA. ATP + Acetate + CoA <=> AMP + Diphosphate + Acetyl-CoA (R00235, EC 6.2.1.1). Catalysed by acetyl-CoA synthetase: acs (GCM10025863_26690), acsA (GCM10025863_00970).

Modules complete in this genome:
- Phosphate acetyltransferase-acetate kinase pathway, acetyl-CoA => acetate (M00579)
